4-aminobutanoate degradation in Serilophus lunatus

Class: Amino-acid degradation. Proteins placed by automatic annotation (unreviewed entries).

Member: succinate-semialdehyde dehydrogenase (NAD(+)) (EC 1.2.1.24); succinate-semialdehyde dehydrogenase [NAD(P)(+)] (EC 1.2.1.16). Genes: Aldh5a1 (SERLUN_R14676, A0A7L1CH97)
  succinate semialdehyde + NAD(+) + H2O = succinate + NADH + 2 H(+) [RHEA:13217]
